Siroheme biosynthesis in Acinetobacter parvus DSM 16617 = CIP 108168

Class: Porphyrin-containing compound metabolism. Proteins placed by automatic annotation (unreviewed entries).

Sub-pathway: precorrin-2 from uroporphyrinogen III
Step 1 of 1: uroporphyrinogen-III C-methyltransferase (EC 2.1.1.107); precorrin-2 dehydrogenase (EC 1.3.1.76); sirohydrochlorin ferrochelatase (EC 4.99.1.4). Genes: cysG (F988_01044, N8QDY1)
  uroporphyrinogen III + 2 S-adenosyl-L-methionine = precorrin-2 + 2 S-adenosyl-L-homocysteine + H(+) [RHEA:32459]
  precorrin-2 + NAD(+) = sirohydrochlorin + NADH + 2 H(+) [RHEA:15613]
  siroheme + 2 H(+) = sirohydrochlorin + Fe(2+) [RHEA:24360]
